C21-steroid hormone metabolism in Strix nigrolineata

Class: Lipid metabolism. Proteins placed by automatic annotation (unreviewed entries).

Member: cholesterol monooxygenase (side-chain-cleaving) (EC 1.14.15.6). Genes: Cyp11a1_1 (CICNIG_R15066, A0A7K8V8L8), Cyp11a1_0 (CICNIG_R01730, A0A7K8V8W2)
  6 reduced [adrenodoxin] + cholesterol + 3 O2 + 6 H(+) = 4-methylpentanal + pregnenolone + 6 oxidized [adrenodoxin] + 4 H2O [RHEA:35739]
